Organism: Alca torda. Proteins placed by automatic annotation (unreviewed entries).

Sub-pathway: (R)-mevalonate from acetyl-CoA
Step 2 of 3: hydroxymethylglutaryl-CoA synthase (EC 2.3.3.10). Genes: Hmgcs1 (ALCTOR_R10758, A0A7K6YN51), Hmgcs2 (ALCTOR_R04446, A0A7K6YNK6)
  acetoacetyl-CoA + acetyl-CoA + H2O = (3S)-3-hydroxy-3-methylglutaryl-CoA + CoA + H(+) [RHEA:10188]
Step 3 of 3: hydroxymethylglutaryl-CoA reductase (NADPH) (EC 1.1.1.34). Genes: Hmgcr (ALCTOR_R14231, A0A7K6YX06)
  (R)-mevalonate + 2 NADP(+) + CoA = (3S)-3-hydroxy-3-methylglutaryl-CoA + 2 NADPH + 2 H(+) [RHEA:15989]

Pathway: (R)-mevalonate biosynthesis (metabolic intermediate biosynthesis) in Alca torda.
